L-alanine degradation via transaminase pathway in Ladona fulva

Class: Amino-acid degradation. Proteins placed by automatic annotation (unreviewed entries).

Sub-pathway: pyruvate from L-alanine
Step 1 of 1: alanine transaminase (EC 2.6.1.2). Genes: J437_LFUL014592 (A0A8K0K2E7)
  L-alanine + 2-oxoglutarate = pyruvate + L-glutamate [RHEA:19453]
